Streptococcus salivarius LTH 7299
=================================

Carbohydrate-active enzymes of this genome, by CAZy family (locus or protein name [GenBank protein]).
Taxonomy ID: 1304
Lineage: cellular organisms; Bacteria; Bacillati; Bacillota; Bacilli; Lactobacillales; Streptococcaceae; Streptococcus
Glycoside Hydrolases (GH) in 33 proteins; GlycosylTransferases (GT) in 37 proteins; Carbohydrate Esterases (CE) in 2 proteins; Carbohydrate-Binding Modules (CBM) in 10 proteins

GH1 (2): ACMYSC_08850 [YDF33083.1]; ACMYSC_05375 [YDF32442.1]
GH2 (1): ACMYSC_03535 [YDF34077.1]
GH8 (1): ACMYSC_05735 [YDF32510.1]
GH13 (3): ACMYSC_08305 [YDF32983.1]; ACMYSC_10275 (TreC) [YDF33348.1]; ACMYSC_03500 (DexB) [YDF34070.1]
GH23 (2): ACMYSC_07850 [YDF32902.1]; ACMYSC_04185 [YDF34197.1]
GH25 (2): ACMYSC_06620 [YDF32675.1]; ACMYSC_05285 [YDF32425.1]
GH32 (2): ACMYSC_09460 [YDF33196.1]; ACMYSC_01815 [YDF33756.1]
GH66 (1): ACMYSC_00990 [YDF33600.1]
GH68 (1): ACMYSC_01820 [YDF33757.1]
GH70 (6): ACMYSC_06065 [YDF32568.1]; ACMYSC_06055 [YDF32566.1]; ACMYSC_03370 [YDF34044.1]; ACMYSC_06060 [YDF32567.1]; ACMYSC_03220 [YDF34014.1]; ACMYSC_03380 [YDF34046.1]
GH73 (4): ACMYSC_08115 [YDF32948.1]; ACMYSC_00775 [YDF33576.1]; ACMYSC_04485 [YDF34255.1]; ACMYSC_05560 [YDF32477.1]
GH77 (1): ACMYSC_05200 (MalQ) [YDF32408.1]
GH87 (1): ACMYSC_06525 [YDF32657.1]
GHnc (2): ACMYSC_01425 (MltG) [YDF33681.1]; ACMYSC_10805 [YDF33448.1]
GT2 (9): ACMYSC_06070 [YDF32569.1]; ACMYSC_02780 [YDF33936.1]; ACMYSC_02770 [YDF33934.1]; ACMYSC_02740 [YDF33928.1]; ACMYSC_02755 [YDF33931.1]; ACMYSC_03130 [YDF34002.1]; ACMYSC_05430 [YDF32451.1]; ACMYSC_05740 [YDF32511.1]; ACMYSC_05445 [YDF32454.1]
GT2+GT8 (2): ACMYSC_03095 [YDF33995.1]; ACMYSC_06865 (fragment) [YDF32723.1]
GT4 (6): ACMYSC_07470 [YDF32834.1]; ACMYSC_02750 (Cps2T) [YDF33930.1]; ACMYSC_03110 [YDF33998.1]; ACMYSC_05440 [YDF32453.1]; ACMYSC_07465 [YDF32833.1]; ACMYSC_02105 (GtfA) [YDF33804.1]
GT5 (1): ACMYSC_03010 (GlgA) [YDF33980.1]
GT8 (6): ACMYSC_03100 (fragment) [YDF33996.1]; ACMYSC_03115 [YDF33999.1]; ACMYSC_03105 [YDF33997.1]; ACMYSC_02110 (GtfB) [YDF33805.1]; ACMYSC_03140 [YDF34004.1]; ACMYSC_03125 [YDF34001.1]
GT8+GT101 (1): ACMYSC_03135 [YDF34003.1]
GT26 (1): ACMYSC_05455 [YDF32456.1]
GT28 (1): ACMYSC_06415 [YDF32635.1]
GT35 (2): ACMYSC_05195 (GlgP) [YDF32407.1]; ACMYSC_03015 [YDF33981.1]
GT51 (3): ACMYSC_01370 (Pbp1A) [YDF33672.1]; ACMYSC_01250 (Pbp2A) [YDF33651.1]; ACMYSC_10205 (Pbp1B) [YDF33334.1]
GT113 (1): ACMYSC_03120 [YDF34000.1]
GT119 (1): ACMYSC_08175 (FtsW) [YDF32959.1]
CE4 (1): ACMYSC_08460 [YDF33013.1]
CE9 (1): ACMYSC_08090 (NagA) [YDF32944.1]
CBM41+CBM41+CBM48+GH13 (1): ACMYSC_05280 [YDF32424.1]
CBM41+CBM48+GH13 (1): ACMYSC_02990 (PulA) (fragment) [YDF33976.1]
CBM48+GH13 (1): ACMYSC_02995 (GlgB) [YDF33977.1]
CBM50 (4): ACMYSC_02245 [YDF33832.1]; ACMYSC_06645 [YDF32680.1]; ACMYSC_10810 [YDF33449.1]; ACMYSC_09720 [YDF33247.1]
CBM66+GH32+CBM66 (1): ACMYSC_03930 [YDF34149.1]